FMN biosynthesis in Gemmiger formicilis

Class: Cofactor biosynthesis. Proteins placed by automatic annotation (unreviewed entries).

Sub-pathway: FMN from riboflavin (ATP route)
Step 1 of 1: riboflavin kinase (EC 2.7.1.26); FAD synthase (EC 2.7.7.2). Genes: SAMN02745178_01317 (A0A1T4X1F5)
  riboflavin + ATP = FMN + ADP + H(+) [RHEA:14357]
  FMN + ATP + H(+) = FAD + diphosphate [RHEA:17237]
